Hydrogen sulfide biosynthesis in Terrihabitans soli

Class: Sulfur metabolism. Proteins placed by automatic annotation (unreviewed entries).

Sub-pathway: sulfite from sulfate
Step 1 of 3: sulfate adenylyltransferase (EC 2.7.7.4). Genes: cysD (IZ6_27890, A0A6S6QNG0)
  sulfate + ATP + H(+) = adenosine 5'-phosphosulfate + diphosphate [RHEA:18133]
Step 1 of 3: sulfate adenylyltransferase (EC 2.7.7.4); adenylyl-sulfate kinase (EC 2.7.1.25). Genes: cysN (IZ6_27880, A0A6S6QL45)
  sulfate + ATP + H(+) = adenosine 5'-phosphosulfate + diphosphate [RHEA:18133]
  adenosine 5'-phosphosulfate + ATP = 3'-phosphoadenylyl sulfate + ADP + H(+) [RHEA:24152]

Sub-pathway: hydrogen sulfide from sulfite (NADPH route)
Step 1 of 1: assimilatory sulfite reductase (NADPH) (EC 1.8.1.2). Genes: cysI (IZ6_28270, A0A6S6QXT2)
  hydrogen sulfide + 3 NADP(+) + 3 H2O = sulfite + 3 NADPH + 4 H(+) [RHEA:13801]
